UMP biosynthesis via de novo pathway in Marinigracilibium pacificum

Class: Pyrimidine metabolism. Proteins placed by automatic annotation (unreviewed entries).

Sub-pathway: (S)-dihydroorotate from bicarbonate
Step 1 of 3: carbamoyl-phosphate synthase (glutamine-hydrolyzing) (EC 6.3.5.5); glutaminase (EC 3.5.1.2). Genes: carA (HH304_13425, A0A848J0R5)
  hydrogencarbonate + L-glutamine + 2 ATP + H2O = carbamoyl phosphate + L-glutamate + 2 ADP + phosphate + 2 H(+) [RHEA:18633]
  L-glutamine + H2O = L-glutamate + NH4(+) [RHEA:15889]
Step 2 of 3: aspartate carbamoyltransferase (EC 2.1.3.2). Genes: pyrB (HH304_13820, A0A848J1D0)
  carbamoyl phosphate + L-aspartate = N-carbamoyl-L-aspartate + phosphate + H(+) [RHEA:20013]

Sub-pathway: orotate from (S)-dihydroorotate (quinone route)
Step 1 of 1: dihydroorotate dehydrogenase (quinone) (EC 1.3.5.2). Genes: pyrD (HH304_11840, A0A848J7L2)
  (S)-dihydroorotate + a quinone = orotate + a quinol [RHEA:30187]

Sub-pathway: UMP from orotate
Step 1 of 2: orotate phosphoribosyltransferase (EC 2.4.2.10). Genes: pyrE (HH304_19205, A0A848J4A0)
  orotidine 5'-phosphate + diphosphate = orotate + 5-phospho-alpha-D-ribose 1-diphosphate [RHEA:10380]
Step 2 of 2: orotidine-5'-phosphate decarboxylase (EC 4.1.1.23). Genes: pyrF (HH304_11855, A0A848J0Q3)
  orotidine 5'-phosphate + H(+) = UMP + CO2 [RHEA:11596]
